# Glycosphingolipid biosynthesis - ganglio series - Squalius cephalus (European chub)
KEGG pathway scep00604
Organism: Squalius cephalus (European chub)
Derived from the reference map by orthology, which does not show that the pathway is active here.
Only part of this genome's gene assignments is listed here.
Class: Metabolism > Glycan biosynthesis and metabolism

## Reactions
- GD3 => GT3. CMP-N-acetylneuraminate + GD3 <=> CMP + GT3 (R05947, EC 2.4.3.8). Catalysed by alpha-N-acetyl-neuraminate alpha-2,8-sialyltransferase (sialyltransferase 8E): st8sia5 (307144358).
- Lactosylceramide => GA2. UDP-N-acetyl-D-galactosamine + Lactosylceramide <=> UDP + GA2 (R05938, EC 2.4.1.92). Catalysed by (N-Acetylneuraminyl)-galactosylglucosylceramide N-acetylgalactosaminyltransferase: b4galnt1a (307145669), b4galnt1b (307165855).
- GA2 => Asialo-GM1. UDP-D-galactose + GA2 <=> UDP + Asialo-GM1 (R05956, EC 2.4.1.62). Catalysed by ganglioside galactosyltransferase: b3galt4 (307173284).
- GM1b => GD1c. CMP-N-acetylneuraminate + GM1b <=> CMP + GD1c (R05958). Catalysed by alpha-N-acetyl-neuraminate alpha-2,8-sialyltransferase (sialyltransferase 8E): st8sia5.
- GM1b => GD1a. CMP-N-acetylneuraminate + GM1b <=> CMP + GD1a (R05959, EC 2.4.3.7). Catalysed by N-acetylgalactosaminide alpha-2,6-sialyltransferase (sialyltransferase 7D): st6galnac4 (307174531).
- GM3 => GM2. UDP-N-acetyl-D-galactosamine + GM3 <=> UDP + GM2 (R05939, EC 2.4.1.92). Catalysed by (N-Acetylneuraminyl)-galactosylglucosylceramide N-acetylgalactosaminyltransferase: b4galnt1a, b4galnt1b.
- GM2 => GM1. UDP-D-galactose + GM2 <=> UDP + GM1 (R05941, EC 2.4.1.62). Catalysed by ganglioside galactosyltransferase: b3galt4.
- GD1a => GT1a. CMP-N-acetylneuraminate + GD1a <=> CMP + GT1a (R05943, EC 2.4.3.-). Catalysed by alpha-N-acetyl-neuraminate alpha-2,8-sialyltransferase (sialyltransferase 8E): st8sia5.
- GM1 => GM2. GM1 + H2O <=> GM2 + D-Galactose (R06010, EC 3.2.1.23). Catalysed by beta-galactosidase: glb1 (307153051).
- GD3 => GD2. UDP-N-acetyl-D-galactosamine + GD3 <=> UDP + GD2 (R05946, EC 2.4.1.92). Catalysed by (N-Acetylneuraminyl)-galactosylglucosylceramide N-acetylgalactosaminyltransferase: b4galnt1a, b4galnt1b.
- GD2 => GD1b. UDP-D-galactose + GD2 <=> UDP + GD1b (R05948, EC 2.4.1.62). Catalysed by ganglioside galactosyltransferase: b3galt4.
- GT1b => GQ1b. CMP-N-acetylneuraminate + GT1b <=> CMP + GQ1b (R05950, EC 2.4.99.-). Catalysed by alpha-N-acetyl-neuraminate alpha-2,8-sialyltransferase (sialyltransferase 8E): st8sia5.
- GT3 => GT2. UDP-N-acetyl-D-galactosamine + GT3 <=> UDP + GT2 (R05952, EC 2.4.1.92). Catalysed by (N-Acetylneuraminyl)-galactosylglucosylceramide N-acetylgalactosaminyltransferase: b4galnt1a, b4galnt1b.
- GT2 => GT1c. UDP-D-galactose + GT2 <=> UDP + GT1c (R05953, EC 2.4.1.62). Catalysed by ganglioside galactosyltransferase: b3galt4.
